Pathway: Methane metabolism - Staphylothermus marinus
KEGG pathway smr00680
Organism: Staphylothermus marinus (Prokaryotes > Archaea > Thermoproteota > Staphylothermus)
Projected from a reference pathway through KEGG orthologs, so not all of it need apply to this organism.
Class: Metabolism > Energy metabolism

Methane is metabolized principally by methanotrophs and methanogens in the global carbon cycle. Methanotrophs consume methane as the only source of carbon, while methanogens produce methane as a metabolic byproduct. Methylotrophs, which are microorganisms that can obtain energy for growth by oxidizing one-carbon compounds, such as methanol and methane, are situated between methanotrophs and methanogens. Methanogens can obtain energy for growth by converting a limited number of substrates to methane under anaerobic conditions. Three types of methanogenic pathways are known: CO2 to methane, methanol to methane, and acetate to methane. Methanogens use 2-mercaptoethanesulfonate (CoM; coenzyme M) as the terminal methyl carrier in methanogenesis and have four enzymes for CoM biosynthesis. Coenzyme B-Coenzyme M heterodisulfide reductase (Hdr), requiring for the final reaction steps of methanogenic pathway, is divided into two types: cytoplasmic HdrABC in most methanogens and membrane-bound HdrED in Methanosarcina species. In methanotrophs and methyltrophs methane is oxidized to form formaldehyde, which is at the diverging point for further oxidation to CO2 for energy source and assimilation for biosynthesis. There are three pathways that convert formaldehyde to C2 or C3 compounds: serine pathway, ribulose monophosphate pathway, and xylulose monophosphate pathway. The first two pathways are found in prokaryotes and the third is found in yeast. As a special case of methylotrophs, various amines can be used as carbon sources in trimethylamine metabolism.

Serine biosynthesis, glycerate-3P => serine (module M00020, partly present):
(1) 3-Phospho-D-glycerate => 3-Phosphonooxypyruvate. 3-Phospho-D-glycerate + NAD+ <=> 3-Phosphonooxypyruvate + NADH + H+ (R01513, EC 1.1.1.95). Catalysed by D-3-phosphoglycerate dehydrogenase / 2-oxoglutarate reductase: Smar_0554.
(2) 3-Phosphonooxypyruvate => O-Phospho-L-serine. O-Phospho-L-serine + 2-Oxoglutarate <=> 3-Phosphonooxypyruvate + L-Glutamate (R04173, EC 2.6.1.52). Catalysed by phosphoserine transaminase: Smar_0553.
(3) O-Phospho-L-serine => L-Serine. Reaction R00582. No gene is listed for this step.

Further reactions:
- Glycine => L-Serine. 5,10-Methylenetetrahydrofolate + Glycine + H2O <=> Tetrahydrofolate + L-Serine (R00945, EC 2.1.2.1). Catalysed by glycine hydroxymethyltransferase: Smar_1110.
- D-Glycerate => 2-Phospho-D-glycerate. D-Glycerate + ATP <=> 2-Phospho-D-glycerate + ADP (R08572, EC 2.7.1.165). Catalysed by glycerate 2-kinase: Smar_0737.
- 2-Phospho-D-glycerate <=> Phosphoenolpyruvate. 2-Phospho-D-glycerate <=> Phosphoenolpyruvate + H2O (R00658, EC 4.2.1.11). Catalysed by enolase 1/2/3: Smar_1274.
- 5-Methyl-5,6,7,8-tetrahydromethanopterin + Coenzyme M <=> 2-(Methylthio)ethanesulfonate. 5-Methyl-5,6,7,8-tetrahydromethanopterin + Coenzyme M + 2 Sodium cation(side 1) <=> 5,6,7,8-Tetrahydromethanopterin + 2-(Methylthio)ethanesulfonate + 2 Sodium cation(side 2) (R04347, EC 7.2.1.4). Catalysed by tetrahydromethanopterin S-methyltransferase subunit H: Smar_0413.
- L-Tyrosine => Tyramine. L-Tyrosine <=> Tyramine + CO2 (R00736, EC 4.1.1.25). Catalysed by tyrosine decarboxylase / aspartate 1-decarboxylase: Smar_1292.
- Dimethylamine => 2-(Methylthio)ethanesulfonate. Dimethylamine + Coenzyme M <=> 2-(Methylthio)ethanesulfonate + Methylamine (R09999, EC 2.1.1.247, 2.1.1.249). Catalysed by dimethylamine corrinoid protein: Smar_0415.
- Glycerone phosphate <=> D-Fructose 1,6-bisphosphate. D-Fructose 1,6-bisphosphate <=> Glycerone phosphate + D-Glyceraldehyde 3-phosphate (R01068, EC 4.1.2.13). Catalysed by fructose 1,6-bisphosphate aldolase/phosphatase: Smar_0902; fructose-bisphosphate aldolase, class I: Smar_1596.
- D-Fructose 1,6-bisphosphate => D-Fructose 6-phosphate. D-Fructose 1,6-bisphosphate + H2O <=> D-Fructose 6-phosphate + Orthophosphate (R00762, EC 3.1.3.11). Catalysed by fructose 1,6-bisphosphate aldolase/phosphatase: Smar_0902.
- D-Ribulose 5-phosphate + Formaldehyde <=> D-arabino-Hex-3-ulose 6-phosphate (R05338, EC 4.1.2.43). Catalysed by 3-hexulose-6-phosphate synthase: Smar_0492.
- D-arabino-Hex-3-ulose 6-phosphate <=> D-Fructose 6-phosphate (R05339, EC 5.3.1.27). Catalysed by 6-phospho-3-hexuloisomerase: Smar_0385.
- L-Serine => 5,10-Methylenetetrahydromethanopterin. L-Serine + 5,6,7,8-Tetrahydromethanopterin <=> 5,10-Methylenetetrahydromethanopterin + Glycine + H2O (R09099, EC 2.1.2.1). Catalysed by glycine hydroxymethyltransferase: Smar_1110.
- 2-Phospho-D-glycerate <=> 3-Phospho-D-glycerate (R01518, EC 5.4.2.12). Catalysed by 2,3-bisphosphoglycerate-independent phosphoglycerate mutase: Smar_0332.
- Links Coenzyme M + 5-Methyl-H4SPT and 2-(Methylthio)ethanesulfonate + Tetrahydrosarcinapterin. 5-Methyl-H4SPT + Coenzyme M + 2 Sodium cation(side 1) <=> Tetrahydrosarcinapterin + 2-(Methylthio)ethanesulfonate + 2 Sodium cation(side 2) (R12291, EC 7.2.1.4). Catalysed by tetrahydromethanopterin S-methyltransferase subunit H: Smar_0413.
- Acetyl-CoA => Pyruvate. 2 Reduced ferredoxin + Acetyl-CoA + CO2 + 2 H+ <=> 2 Oxidized ferredoxin + Pyruvate + CoA (R01196, EC 1.2.7.1). Catalysed by pyruvate ferredoxin oxidoreductase alpha subunit: Smar_0998, Smar_1449; pyruvate ferredoxin oxidoreductase beta subunit: Smar_0997, Smar_1450; pyruvate ferredoxin oxidoreductase delta subunit: Smar_0999, Smar_1448; pyruvate ferredoxin oxidoreductase gamma subunit: Smar_1000, Smar_1447.
- Pyruvate => Phosphoenolpyruvate. ATP + Pyruvate + H2O <=> AMP + Phosphoenolpyruvate + Orthophosphate (R00199, EC 2.7.9.2). Catalysed by pyruvate, water dikinase: Smar_0141.

Compounds on the reference map, across all species:
CO2; Pyruvate; Acetyl-CoA; Acetate; Oxaloacetate; Glycine; Glyoxylate; Formate; L-Serine; Formaldehyde; Phosphoenolpyruvate; L-Tyrosine; D-Fructose 6-phosphate; Tetrahydrofolate; Glycerone phosphate; D-Glyceraldehyde 3-phosphate; Methanol; 5,10-Methylenetetrahydrofolate; (S)-Malate; Hydroxypyruvate; Glycerone; 3-Phospho-D-glycerate; D-Ribulose 5-phosphate; Methylamine; Acetyl phosphate; D-Xylulose 5-phosphate; CO; D-Glycerate; 2-Oxoadipate; D-Fructose 1,6-bisphosphate; Tyramine; Dimethylamine; Trimethylamine; Sulfoacetaldehyde; 2-Phospho-D-glycerate; Methanofuran; Coenzyme F420; Formylmethanofuran; O-Phospho-L-serine; S-Formylglutathione; N-Methyl-L-glutamate; Reduced coenzyme F420; Trimethylamine N-oxide; 5,6,7,8-Tetrahydromethanopterin; 5-Formyl-5,6,7,8-tetrahydromethanopterin; Methane; 3-Phosphonooxypyruvate; Coenzyme M; 2-(Methylthio)ethanesulfonate; 5,10-Methenyltetrahydromethanopterin; L-Malyl-CoA; 5,10-Methylenetetrahydromethanopterin; 5-Methyl-5,6,7,8-tetrahydromethanopterin; Coenzyme B; 5-Amino-6-(1-D-ribitylamino)uracil; Coenzyme M 7-mercaptoheptanoylthreonine-phosphate heterodisulfide; 3-Sulfopyruvate; D-arabino-Hex-3-ulose 6-phosphate; (2R)-O-Phospho-3-sulfolactate; (2R)-3-Sulfolactate; S-(Hydroxymethyl)glutathione; (R)-(Homo)2-citrate; 2-Oxopimelate; 2-Oxosuberate; 7-Oxoheptanoic acid; 7-Mercaptoheptanoic acid; 7-Mercaptoheptanoylthreonine; (-)-threo-Iso(homo)2-citrate; (R)-(Homo)3-citrate; (-)-threo-Iso(homo)3-citrate; 5-Methyl-H4SPT; Tetrahydrosarcinapterin; Coenzyme F420-3; Coenzyme F420-1; Coenzyme F420-0; 7,8-Didemethyl-8-hydroxy-5-deazariboflavin; (2S)-Lactyl-2-diphospho-5'-guanosine; (2S)-2-Phospholactate; cis-(Homo)2-aconitate; cis-(Homo)3-aconitate; gamma-Glutamyltyramine; (5-Formylfuran-3-yl)methyl phosphate; [5-(Aminomethyl)furan-3-yl]methyl phosphate; [5-(Aminomethyl)furan-3-yl]methyl diphosphate; (4-{4-[2-(gamma-L-Glutamylamino)ethyl]phenoxymethyl}furan-2-yl)methanamine; 5-Amino-5-(4-hydroxybenzyl)-6-(D-ribitylimino)-5,6-dihydrouracil; Dehydro coenzyme F420-0; Enolpyruvoyl-2-diphospho-5'-guanosine

Related pathways:
- Glycolysis / Gluconeogenesis; Pentose phosphate pathway; Glycine, serine and threonine metabolism; Lysine biosynthesis; Glyoxylate and dicarboxylate metabolism; Other carbon fixation pathways; Riboflavin metabolism; Folate biosynthesis; Nitrogen metabolism; Sulfur metabolism
